# Alanine, aspartate and glutamate metabolism - Metapseudomonas otitidis
KEGG pathway poj00250
Organism: Metapseudomonas otitidis (Prokaryotes > Bacteria > other Gammaproteobacteria > Metapseudomonas)
Genes are placed on KEGG's reference pathway by orthology. The organism may not use every step.
Class: Metabolism > Amino acid metabolism

[Reactions]
* 4-Aminobutanoate <=> Succinate semialdehyde. 4-Aminobutanoate + 2-Oxoglutarate <=> Succinate semialdehyde + L-Glutamate (R01648, EC 2.6.1.19). Catalysed by 5-aminovalerate/4-aminobutyrate aminotransferase: davT (PtoMrB4_54560).
* Succinate semialdehyde => Succinate. Succinate semialdehyde + NAD+ + H2O <=> Succinate + NADH + H+ (R00713, EC 1.2.1.16). Catalysed by succinate-semialdehyde dehydrogenase / glutarate-semialdehyde dehydrogenase: davD_1 (PtoMrB4_16720), gabD (PtoMrB4_20590), davD_2 (PtoMrB4_31250), davD_3 (PtoMrB4_54570).
* Succinate semialdehyde => Succinate. Succinate semialdehyde + NADP+ + H2O <=> Succinate + NADPH + H+ (R00714, EC 1.2.1.16, 1.2.1.79). Catalysed by succinate-semialdehyde dehydrogenase / glutarate-semialdehyde dehydrogenase: davD_1, gabD, davD_2, davD_3.
* L-Glutamate <=> Ammonia + 2-Oxoglutarate. L-Glutamate + NAD+ + H2O <=> 2-Oxoglutarate + Ammonia + NADH + H+ (R00243, EC 1.4.1.2). Catalysed by glutamate dehydrogenase: gdhB (PtoMrB4_39790).
* L-Glutamate <=> Ammonia + 2-Oxoglutarate. L-Glutamate + NADP+ + H2O <=> 2-Oxoglutarate + Ammonia + NADPH + H+ (R00248, EC 1.4.1.13, 1.4.1.4). Catalysed by glutamate dehydrogenase (NADP+): gdhA (PtoMrB4_10520); glutamate synthase (NADPH) large chain: gltB (PtoMrB4_52000); glutamate synthase (NADPH) small chain: gltD (PtoMrB4_51990).
* L-Glutamine + 2-Oxoglutarate => L-Glutamate. 2 L-Glutamate + NADP+ <=> L-Glutamine + 2-Oxoglutarate + NADPH + H+ (R00114, EC 1.4.1.13). Catalysed by glutamate synthase (NADPH) large chain: gltB; glutamate synthase (NADPH) small chain: gltD.
* L-Glutamate => L-Glutamine. ATP + L-Glutamate + Ammonia <=> ADP + Orthophosphate + L-Glutamine (R00253, EC 6.3.1.2). Catalysed by glutamine synthetase: PtoMrB4_02770, spuB (PtoMrB4_02790), PtoMrB4_05730, PtoMrB4_36760, PtoMrB4_44100, glnA (PtoMrB4_52720), PtoMrB4_55410.
* L-Glutamine => Ammonia + L-Glutamate. L-Glutamine + H2O <=> L-Glutamate + Ammonia (R00256, EC 3.5.1.2, 6.3.5.5). Catalysed by glutaminase: glsA (PtoMrB4_18080); carbamoyl-phosphate synthase large subunit: carB (PtoMrB4_48710); carbamoyl-phosphate synthase small subunit: carA (PtoMrB4_48720).
* L-Glutamine => Carbamoyl phosphate. 2 ATP + L-Glutamine + HCO3- + H2O <=> 2 ADP + Orthophosphate + L-Glutamate + Carbamoyl phosphate (R00575, EC 6.3.5.5). Catalysed by carbamoyl-phosphate synthase large subunit: carB; carbamoyl-phosphate synthase small subunit: carA.
* 2-Oxoglutaramate => 2-Oxoglutarate. 2-Oxoglutaramate + H2O <=> 2-Oxoglutarate + Ammonia (R00269, EC 3.5.1.3). Catalysed by omega-amidase: PtoMrB4_45380.
* L-Glutamine => D-Glucosamine 6-phosphate. L-Glutamine + D-Fructose 6-phosphate <=> L-Glutamate + D-Glucosamine 6-phosphate (R00768, EC 2.6.1.16). Catalysed by glutamine---fructose-6-phosphate transaminase (isomerizing): glmS (PtoMrB4_55730).
* L-Glutamine => 5-Phosphoribosylamine. 5-Phosphoribosylamine + Diphosphate + L-Glutamate <=> L-Glutamine + 5-Phospho-alpha-D-ribose 1-diphosphate + H2O (R01072, EC 2.4.2.14). Catalysed by amidophosphoribosyltransferase: purF (PtoMrB4_38130).
* (S)-1-Pyrroline-5-carboxylate <=> L-Glutamate. (S)-1-Pyrroline-5-carboxylate + NAD+ + 2 H2O <=> L-Glutamate + NADH + H+ (R00707, EC 1.2.1.88). Catalysed by RHH-type transcriptional regulator, proline utilization regulon repressor / proline dehydrogenase / delta 1-pyrroline-5-carboxylate dehydrogenase: PtoMrB4_20240.
* (S)-1-Pyrroline-5-carboxylate <=> L-Glutamate. (S)-1-Pyrroline-5-carboxylate + NADP+ + 2 H2O <=> L-Glutamate + NADPH + H+ (R00708, EC 1.2.1.88). Catalysed by RHH-type transcriptional regulator, proline utilization regulon repressor / proline dehydrogenase / delta 1-pyrroline-5-carboxylate dehydrogenase: PtoMrB4_20240.
* L-Alanine <=> Pyruvate. L-Alanine + 2-Oxoglutarate <=> Pyruvate + L-Glutamate (R00258, EC 2.6.1.2). Catalysed by alanine-synthesizing transaminase: PtoMrB4_32260.
* 2-Oxosuccinamate => Oxaloacetate. 2-Oxosuccinamate + H2O <=> Oxaloacetate + Ammonia (R00348, EC 3.5.1.3). Catalysed by omega-amidase: PtoMrB4_45380.
* L-Aspartate <=> Oxaloacetate. L-Aspartate + 2-Oxoglutarate <=> Oxaloacetate + L-Glutamate (R00355, EC 2.6.1.1). Catalysed by aspartate aminotransferase: phhC (PtoMrB4_41870).
* L-Aspartate => Oxaloacetate. L-Aspartate + H2O + Oxygen <=> Oxaloacetate + Ammonia + Hydrogen peroxide (R00357, EC 1.4.3.16). Catalysed by L-aspartate oxidase: nadB (PtoMrB4_15970).
* L-Asparagine => L-Aspartate. L-Asparagine + H2O <=> L-Aspartate + Ammonia (R00485, EC 3.5.1.1). Catalysed by L-asparaginase: ansA (PtoMrB4_55090).
* L-Aspartate => Fumarate. L-Aspartate <=> Fumarate + Ammonia (R00490, EC 4.3.1.1). Catalysed by aspartate ammonia-lyase: aspA (PtoMrB4_55000).
* L-Aspartate <=> L-Asparagine. ATP + L-Aspartate + L-Glutamine + H2O <=> AMP + Diphosphate + L-Asparagine + L-Glutamate (R00578, EC 6.3.5.4). Catalysed by asparagine synthase (glutamine-hydrolysing): PtoMrB4_24420.
* L-Aspartate => N6-(1,2-Dicarboxyethyl)-AMP. GTP + IMP + L-Aspartate <=> GDP + Orthophosphate + N6-(1,2-Dicarboxyethyl)-AMP (R01135, EC 6.3.4.4). Catalysed by adenylosuccinate synthase: purA (PtoMrB4_50600).
* N6-(1,2-Dicarboxyethyl)-AMP => Fumarate. N6-(1,2-Dicarboxyethyl)-AMP <=> Fumarate + AMP (R01083, EC 4.3.2.2). Catalysed by adenylosuccinate lyase: purB (PtoMrB4_22770).
* L-Aspartate => N-Carbamoyl-L-aspartate. Carbamoyl phosphate + L-Aspartate <=> Orthophosphate + N-Carbamoyl-L-aspartate (R01397, EC 2.1.3.2). Catalysed by aspartate carbamoyltransferase catalytic subunit: pyrB (PtoMrB4_03870).
* L-Aspartate => N-(L-Arginino)succinate. ATP + L-Citrulline + L-Aspartate <=> AMP + Diphosphate + N-(L-Arginino)succinate (R01954, EC 6.3.4.5). Catalysed by argininosuccinate synthase: argG (PtoMrB4_13990).
* N-(L-Arginino)succinate => Fumarate. N-(L-Arginino)succinate <=> Fumarate + L-Arginine (R01086, EC 4.3.2.1). Catalysed by argininosuccinate lyase: argH (PtoMrB4_02070).
